CADM2
Organism: Canis lupus familiaris

Ligands in cell-cell communication lists:
- CADM1: listed by ConnectomeDB2025; inferred from the human pair; PMID 30131958
- CADM2: listed by ConnectomeDB2025; inferred from the human pair; PMID 30131958
- CADM3: listed by ConnectomeDB2025; inferred from the human pair; PMID 30131958
- CADM4: listed by ConnectomeDB2025; inferred from the human pair; PMID 30131958